AGORA2 Tetragenococcus koreensis NBRC 106072: Pentose phosphate pathway
Organism: Tetragenococcus koreensis NBRC 106072
25 reactions and 34 genes.

1. Deoxyribokinase (DRBK), EC 2.7.1.15
   ATP + 2-deoxy-D-ribose => 2-deoxy-D-ribose 5-phosphate(2-) + ADP + proton  (cytosol)
   Genes: Tetragenococcus_koreensis_NBRC_106072__.RAST.CDS.2114 or Tetragenococcus_koreensis_NBRC_106072__.RAST.CDS.1893

2. 2-Deoxy-D-ribose-5-phosphate acetaldehyde-lyase (DRPAr), EC 4.1.2.4
   2-deoxy-D-ribose 5-phosphate(2-) <=> Acetaldehyde + Glyceraldehyde 3-phosphate  (cytosol)
   Genes: Tetragenococcus_koreensis_NBRC_106072__.RAST.CDS.2431 or Tetragenococcus_koreensis_NBRC_106072__.RAST.CDS.1859 or Tetragenococcus_koreensis_NBRC_106072__.RAST.CDS.1189 or Tetragenococcus_koreensis_NBRC_106072__.RAST.CDS.2252

3. Transaldolase (TALA), EC 2.2.1.2
   Glyceraldehyde 3-phosphate + Sedoheptulose 7-phosphate <=> D-Erythrose 4-phosphate + D-Fructose 6-phosphate  (cytosol)
   Genes: Tetragenococcus_koreensis_NBRC_106072__.RAST.CDS.1383 or Tetragenococcus_koreensis_NBRC_106072__.RAST.CDS.2291

4. Sedoheptulose 1,7-bisphosphate D-glyceraldehyde-3-phosphate-lyase (FBA3), EC 4.1.2.13
   Sedoheptulose 1,7-bisphosphate <=> Dihydroxyacetone phosphate + D-Erythrose 4-phosphate  (cytosol)
   Genes: (Tetragenococcus_koreensis_NBRC_106072__.RAST.CDS.1947 or Tetragenococcus_koreensis_NBRC_106072__.RAST.CDS.1654 or Tetragenococcus_koreensis_NBRC_106072__.RAST.CDS.1769 or Tetragenococcus_koreensis_NBRC_106072__.RAST.CDS.1744) or Tetragenococcus_koreensis_NBRC_106072__.RAST.CDS.360

5. Transketolase (TKT2), EC 2.2.1.1
   D-Erythrose 4-phosphate + D-xylulose 5-phosphate(2-) <=> D-Fructose 6-phosphate + Glyceraldehyde 3-phosphate  (cytosol)
   Genes: (Tetragenococcus_koreensis_NBRC_106072__.RAST.CDS.2161 or Tetragenococcus_koreensis_NBRC_106072__.RAST.CDS.1850) or Tetragenococcus_koreensis_NBRC_106072__.RAST.CDS.2045 or Tetragenococcus_koreensis_NBRC_106072__.RAST.CDS.2046

6. Transketolase (TKT1), EC 2.2.1.1
   alpha-D-Ribose 5-phosphate + D-xylulose 5-phosphate(2-) <=> Glyceraldehyde 3-phosphate + Sedoheptulose 7-phosphate  (cytosol)
   Genes: (Tetragenococcus_koreensis_NBRC_106072__.RAST.CDS.1850 or Tetragenococcus_koreensis_NBRC_106072__.RAST.CDS.2161) or Tetragenococcus_koreensis_NBRC_106072__.RAST.CDS.2045 or Tetragenococcus_koreensis_NBRC_106072__.RAST.CDS.2046

7. ATPSedoheptulose 7-phosphate 1-phosphotransferase (PFK_3), EC 2.7.1.11
   ATP + Sedoheptulose 7-phosphate => ADP + proton + Sedoheptulose 1,7-bisphosphate  (cytosol)
   Genes: Tetragenococcus_koreensis_NBRC_106072__.RAST.CDS.2125

8. 2-Deoxy-D-Ribose 1-Phosphate 1, 5-Phosphomutase Ec:5.4.2.7 (r0570)
   2-Deoxy-D-ribose 1-phosphate <=> 2-deoxy-D-ribose 5-phosphate(2-)  (cytosol)
   Genes: Tetragenococcus_koreensis_NBRC_106072__.RAST.CDS.2430

9. beta-D-Glucose-6-phosphateNADP+ 1-oxoreductase (G6PBDH), EC 1.1.1.49
   beta-D-glucose 6-phosphate + Nicotinamide adenine dinucleotide phosphate <=> 6-phospho-D-glucono-1,5-lactone + proton + Nicotinamide adenine dinucleotide phosphate - reduced  (cytosol)
   Genes: Tetragenococcus_koreensis_NBRC_106072__.RAST.CDS.148

10. 6-Phosphogluconolactonase (PGL), EC 3.1.1.31
   6-phospho-D-glucono-1,5-lactone + Water => 6-Phospho-D-gluconate + proton  (cytosol)
   Genes: Tetragenococcus_koreensis_NBRC_106072__.RAST.CDS.785

11. 6-phosphogluconate dehydratase (EDD), EC 4.2.1.12
   6-Phospho-D-gluconate => 2-Dehydro-3-deoxy-D-gluconate 6-phosphate + Water  (cytosol)

12. 2-dehydro-3-deoxy-phosphogluconate aldolase (EDA), EC 4.1.2.14
   2-Dehydro-3-deoxy-D-gluconate 6-phosphate => Glyceraldehyde 3-phosphate + Pyruvate  (cytosol)

13. Phosphogluconate Dehydrogenase (GND), EC 1.1.1.351, 1.1.1.44
   6-Phospho-D-gluconate + Nicotinamide adenine dinucleotide phosphate => Carbon dioxide + Nicotinamide adenine dinucleotide phosphate - reduced + D-ribulose 5-phosphate(2-)  (cytosol)
   Genes: Tetragenococcus_koreensis_NBRC_106072__.RAST.CDS.2012 or Tetragenococcus_koreensis_NBRC_106072__.RAST.CDS.2130

14. Ribulose 5-Phosphate 3-Epimerase (RPE), EC 5.1.3.1
   D-ribulose 5-phosphate(2-) <=> D-xylulose 5-phosphate(2-)  (cytosol)
   Genes: Tetragenococcus_koreensis_NBRC_106072__.RAST.CDS.2113 or Tetragenococcus_koreensis_NBRC_106072__.RAST.CDS.2020 or Tetragenococcus_koreensis_NBRC_106072__.RAST.CDS.1909 or Tetragenococcus_koreensis_NBRC_106072__.RAST.CDS.2462

15. D-Xylulose 5-phosphate D-glyceraldehyde-3-phosphate-lyase (XU5PG3PL), EC 4.1.2.22
   hydrogenphosphate + D-xylulose 5-phosphate(2-) => Acetyl phosphate + Glyceraldehyde 3-phosphate + Water  (cytosol)
   Genes: Tetragenococcus_koreensis_NBRC_106072__.RAST.CDS.1835

16. Ribose-5-Phosphate Isomerase (RPI), EC 5.3.1.6
   alpha-D-Ribose 5-phosphate <=> D-ribulose 5-phosphate(2-)  (cytosol)
   Genes: Tetragenococcus_koreensis_NBRC_106072__.RAST.CDS.1178 or Tetragenococcus_koreensis_NBRC_106072__.RAST.CDS.541

17. phosphogluconate dehydrogenase, NAD-dependent (GND2)
   6-Phospho-D-gluconate + Nicotinamide adenine dinucleotide => Carbon dioxide + Nicotinamide adenine dinucleotide - reduced + D-ribulose 5-phosphate(2-)  (cytosol)
   Genes: Tetragenococcus_koreensis_NBRC_106072__.RAST.CDS.2130 or Tetragenococcus_koreensis_NBRC_106072__.RAST.CDS.2012

18. glucose 6-phosphate dehydrogenase (G6PDH2)
   D-Glucose 6-phosphate + Nicotinamide adenine dinucleotide phosphate => 6-phospho-D-glucono-1,5-lactone + proton + Nicotinamide adenine dinucleotide phosphate - reduced  (cytosol)
   Genes: Tetragenococcus_koreensis_NBRC_106072__.RAST.CDS.148

19. Glucose dehydrogenase (ubiquinone-8 as acceptor) (GLCDe)
   D-glucose [extracellular space] + Water [extracellular space] + Ubiquinone-8 [cytosol] => D-gluconate [extracellular space] + proton [extracellular space] + Ubiquinol-8 [cytosol]

20. gluconokinase (GNK), EC 2.7.1.12
   ATP + D-gluconate => 6-Phospho-D-gluconate + ADP + proton  (cytosol)
   Genes: Tetragenococcus_koreensis_NBRC_106072__.RAST.CDS.755

21. Phosphopentomutase (PPM), EC 5.4.2.-, 5.4.2.2, 5.4.2.7
   alpha-D-Ribose 1-phosphate <=> alpha-D-Ribose 5-phosphate  (cytosol)
   Genes: Tetragenococcus_koreensis_NBRC_106072__.RAST.CDS.2430

22. Phosphoribosylpyrophosphate Synthetase (PRPPS), EC 2.7.6.1
   ATP + alpha-D-Ribose 5-phosphate <=> AMP + proton + 5-Phospho-alpha-D-ribose 1-diphosphate  (cytosol)
   Genes: Tetragenococcus_koreensis_NBRC_106072__.RAST.CDS.1313 or Tetragenococcus_koreensis_NBRC_106072__.RAST.CDS.231

23. Ribokinase (RBK), EC 2.7.1.15
   ATP + D-ribose => ADP + proton + alpha-D-Ribose 5-phosphate  (cytosol)
   Genes: Tetragenococcus_koreensis_NBRC_106072__.RAST.CDS.1893 or Tetragenococcus_koreensis_NBRC_106072__.RAST.CDS.2114

24. Xylitol Dehydrogenase (D-Xyulose-Forming) (XYLTD_Dr), EC 1.1.1.9
   Nicotinamide adenine dinucleotide + xylitol <=> proton + Nicotinamide adenine dinucleotide - reduced + D-xylulose  (cytosol)

25. Xylulokinase (XYLK), EC 2.7.1.17
   ATP + D-xylulose => ADP + proton + D-xylulose 5-phosphate(2-)  (cytosol)
   Genes: Tetragenococcus_koreensis_NBRC_106072__.RAST.CDS.1886

Genes: Tetragenococcus_koreensis_NBRC_106072__.RAST.CDS.2114, Tetragenococcus_koreensis_NBRC_106072__.RAST.CDS.1893, Tetragenococcus_koreensis_NBRC_106072__.RAST.CDS.2431, Tetragenococcus_koreensis_NBRC_106072__.RAST.CDS.1859, Tetragenococcus_koreensis_NBRC_106072__.RAST.CDS.1189, Tetragenococcus_koreensis_NBRC_106072__.RAST.CDS.2252, Tetragenococcus_koreensis_NBRC_106072__.RAST.CDS.1947, Tetragenococcus_koreensis_NBRC_106072__.RAST.CDS.1654, Tetragenococcus_koreensis_NBRC_106072__.RAST.CDS.1769, Tetragenococcus_koreensis_NBRC_106072__.RAST.CDS.1744, Tetragenococcus_koreensis_NBRC_106072__.RAST.CDS.360, Tetragenococcus_koreensis_NBRC_106072__.RAST.CDS.148, Tetragenococcus_koreensis_NBRC_106072__.RAST.CDS.2012, Tetragenococcus_koreensis_NBRC_106072__.RAST.CDS.2130, Tetragenococcus_koreensis_NBRC_106072__.RAST.CDS.755, Tetragenococcus_koreensis_NBRC_106072__.RAST.CDS.2125, Tetragenococcus_koreensis_NBRC_106072__.RAST.CDS.785, Tetragenococcus_koreensis_NBRC_106072__.RAST.CDS.2430, Tetragenococcus_koreensis_NBRC_106072__.RAST.CDS.1313, Tetragenococcus_koreensis_NBRC_106072__.RAST.CDS.231, Tetragenococcus_koreensis_NBRC_106072__.RAST.CDS.2113, Tetragenococcus_koreensis_NBRC_106072__.RAST.CDS.2020, Tetragenococcus_koreensis_NBRC_106072__.RAST.CDS.1909, Tetragenococcus_koreensis_NBRC_106072__.RAST.CDS.2462, Tetragenococcus_koreensis_NBRC_106072__.RAST.CDS.1178, Tetragenococcus_koreensis_NBRC_106072__.RAST.CDS.541, Tetragenococcus_koreensis_NBRC_106072__.RAST.CDS.1383, Tetragenococcus_koreensis_NBRC_106072__.RAST.CDS.2291, Tetragenococcus_koreensis_NBRC_106072__.RAST.CDS.1850, Tetragenococcus_koreensis_NBRC_106072__.RAST.CDS.2161, Tetragenococcus_koreensis_NBRC_106072__.RAST.CDS.2045, Tetragenococcus_koreensis_NBRC_106072__.RAST.CDS.2046, Tetragenococcus_koreensis_NBRC_106072__.RAST.CDS.1835, Tetragenococcus_koreensis_NBRC_106072__.RAST.CDS.1886